A KEGG organism pathway
Organism: Microcoleus vaginatus (Prokaryotes > Bacteria > Cyanobacteriota > Microcoleus)
The steps and any description are KEGG's general ones. This genome's genes are matched to them by orthology.

Reaction sequence 1 (genes listed for only part of it)
(1) Formaldehyde => Glycerone. Reaction R01440. No gene is listed for this step.
(2) Glycerone => Glycerone phosphate. Reaction R01011. No gene is listed for this step.
(3) Glycerone phosphate <=> D-Fructose 1,6-bisphosphate. D-Fructose 1,6-bisphosphate <=> Glycerone phosphate + D-Glyceraldehyde 3-phosphate (R01068, EC 4.1.2.13). Catalysed by fructose-bisphosphate aldolase, class II: fba (D0A34_03695); fructose-bisphosphate aldolase, class I: D0A34_14300.
(4) D-Fructose 1,6-bisphosphate => D-Fructose 6-phosphate. D-Fructose 1,6-bisphosphate + H2O <=> D-Fructose 6-phosphate + Orthophosphate (R00762, EC 3.1.3.11). Catalysed by fructose-1,6-bisphosphatase I: D0A34_17530; fructose-1,6-bisphosphatase II / sedoheptulose-1,7-bisphosphatase: glpX (D0A34_13185).

Further reactions
* Glycine => L-Serine. 5,10-Methylenetetrahydrofolate + Glycine + H2O <=> Tetrahydrofolate + L-Serine (R00945, EC 2.1.2.1). Catalysed by glycine hydroxymethyltransferase: D0A34_09910.
* 2-Phospho-D-glycerate <=> Phosphoenolpyruvate. 2-Phospho-D-glycerate <=> Phosphoenolpyruvate + H2O (R00658, EC 4.2.1.11). Catalysed by enolase 1/2/3: D0A34_04300.
* Phosphoenolpyruvate => Oxaloacetate. Orthophosphate + Oxaloacetate <=> H2O + Phosphoenolpyruvate + CO2 (R00345, EC 4.1.1.31). Catalysed by phosphoenolpyruvate carboxylase: D0A34_21300.
* Oxaloacetate => (S)-Malate. (S)-Malate + NAD+ <=> Oxaloacetate + NADH + H+ (R00342, EC 1.1.1.37). Catalysed by malate dehydrogenase: mdh (D0A34_11550).
* Acetate <=> Acetyl phosphate. ATP + Acetate <=> ADP + Acetyl phosphate (R00315, EC 2.7.2.1). Catalysed by acetate kinase: D0A34_02280.
* Acetate <=> Acetyl-CoA. ATP + Acetate + CoA <=> AMP + Diphosphate + Acetyl-CoA (R00235, EC 6.2.1.1). Catalysed by acetyl-CoA synthetase: acs (D0A34_15895).
* 5-Amino-6-(1-D-ribitylamino)uracil => 5-Amino-5-(4-hydroxybenzyl)-6-(D-ribitylimino)-5,6-dihydrouracil. 5-Amino-6-(1-D-ribitylamino)uracil + L-Tyrosine + S-Adenosyl-L-methionine <=> 5-Amino-5-(4-hydroxybenzyl)-6-(D-ribitylimino)-5,6-dihydrouracil + Iminoglycine + L-Methionine + 5'-Deoxyadenosine (R12161, EC 2.5.1.147). Catalysed by 5-amino-6-(D-ribitylamino)uracil---L-tyrosine 4-hydroxyphenyl transferase: cofH (D0A34_20040).
* 5-Amino-5-(4-hydroxybenzyl)-6-(D-ribitylimino)-5,6-dihydrouracil => 7,8-Didemethyl-8-hydroxy-5-deazariboflavin. 5-Amino-5-(4-hydroxybenzyl)-6-(D-ribitylimino)-5,6-dihydrouracil + S-Adenosyl-L-methionine <=> 7,8-Didemethyl-8-hydroxy-5-deazariboflavin + Ammonia + L-Methionine + 5'-Deoxyadenosine (R12162, EC 4.3.1.32). Catalysed by 7,8-didemethyl-8-hydroxy-5-deazariboflavin synthase: cofG (D0A34_12110).
* (2R)-O-Phospho-3-sulfolactate => (2R)-3-Sulfolactate. (2R)-O-Phospho-3-sulfolactate + H2O <=> (2R)-3-Sulfolactate + Orthophosphate (R05789, EC 3.1.3.71). Catalysed by 2-phosphosulfolactate phosphatase: D0A34_17770.
* (2R)-3-Sulfolactate => 3-Sulfopyruvate. (2R)-3-Sulfolactate + NAD+ <=> 3-Sulfopyruvate + NADH + H+ (R07136, EC 1.1.1.37). Catalysed by malate dehydrogenase: mdh.
* D-Fructose 6-phosphate => D-Fructose 1,6-bisphosphate. ATP + D-Fructose 6-phosphate <=> ADP + D-Fructose 1,6-bisphosphate (R00756, EC 2.7.1.11). Catalysed by ATP-dependent phosphofructokinase / diphosphate-dependent phosphofructokinase: D0A34_27065.
* 3-Phospho-D-glycerate => 3-Phosphonooxypyruvate. 3-Phospho-D-glycerate + NAD+ <=> 3-Phosphonooxypyruvate + NADH + H+ (R01513, EC 1.1.1.95). Catalysed by D-3-phosphoglycerate dehydrogenase / 2-oxoglutarate reductase: D0A34_00820.
* L-Serine => 5,10-Methylenetetrahydromethanopterin. L-Serine + 5,6,7,8-Tetrahydromethanopterin <=> 5,10-Methylenetetrahydromethanopterin + Glycine + H2O (R09099, EC 2.1.2.1). Catalysed by glycine hydroxymethyltransferase: D0A34_09910.
* 2-Phospho-D-glycerate <=> 3-Phospho-D-glycerate (R01518, EC 5.4.2.12). Catalysed by 2,3-bisphosphoglycerate-independent phosphoglycerate mutase: D0A34_12220.
* Pyruvate => Phosphoenolpyruvate. ATP + Pyruvate + H2O <=> AMP + Phosphoenolpyruvate + Orthophosphate (R00199, EC 2.7.9.2). Catalysed by pyruvate, water dikinase: D0A34_25780, D0A34_04740, D0A34_11000.
* S-(Hydroxymethyl)glutathione => S-Formylglutathione. S-(Hydroxymethyl)glutathione + NAD+ <=> S-Formylglutathione + NADH + H+ (R06983, EC 1.1.1.284). Catalysed by S-(hydroxymethyl)glutathione dehydrogenase / alcohol dehydrogenase: D0A34_03505.
* S-Formylglutathione => Formate. S-Formylglutathione + H2O <=> Formate + Glutathione (R00527, EC 3.1.2.12). Catalysed by S-formylglutathione hydrolase: fghA (D0A34_03510).

This pathway is Methane metabolism - Microcoleus vaginatus.
KEGG pathway mvag00680
Class: Metabolism > Energy metabolism

Methane is metabolized principally by methanotrophs and methanogens in the global carbon cycle. Methanotrophs consume methane as the only source of carbon, while methanogens produce methane as a metabolic byproduct. Methylotrophs, which are microorganisms that can obtain energy for growth by oxidizing one-carbon compounds, such as methanol and methane, are situated between methanotrophs and methanogens. Methanogens can obtain energy for growth by converting a limited number of substrates to methane under anaerobic conditions. Three types of methanogenic pathways are known: CO2 to methane, methanol to methane, and acetate to methane. Methanogens use 2-mercaptoethanesulfonate (CoM; coenzyme M) as the terminal methyl carrier in methanogenesis and have four enzymes for CoM biosynthesis. Coenzyme B-Coenzyme M heterodisulfide reductase (Hdr), requiring for the final reaction steps of methanogenic pathway, is divided into two types: cytoplasmic HdrABC in most methanogens and membrane-bound HdrED in Methanosarcina species. In methanotrophs and methyltrophs methane is oxidized to form formaldehyde, which is at the diverging point for further oxidation to CO2 for energy source and assimilation for biosynthesis. There are three pathways that convert formaldehyde to C2 or C3 compounds: serine pathway, ribulose monophosphate pathway, and xylulose monophosphate pathway. The first two pathways are found in prokaryotes and the third is found in yeast. As a special case of methylotrophs, various amines can be used as carbon sources in trimethylamine metabolism.
